Pathway: Biosynthesis of various plant secondary metabolites - Spiribacter salinus
KEGG pathway ssal00999
Organism: Spiribacter salinus (Prokaryotes > Bacteria > other Gammaproteobacteria > Spiribacter)
The steps and any description are KEGG's general ones. This genome's genes are matched to them by orthology.
Class: Metabolism > Biosynthesis of other secondary metabolites

Reactions
L-Methionine => S-Adenosyl-L-methionine. Orthophosphate + Diphosphate + S-Adenosyl-L-methionine <=> ATP + L-Methionine + H2O (R00177, EC 2.5.1.6). Catalysed by S-adenosylmethionine synthetase: SPISAL_01660.
3-Dehydroshikimate => 3,5-Dehydroshikimate. 3-Dehydroshikimate + NADP+ <=> 3,5-Dehydroshikimate + NADPH + H+ (R12885, EC 1.1.1.25). Catalysed by shikimate dehydrogenase: SPISAL_01335.
